MapMan bin: Protein translocation > mitochondrion > outer mitochondrion membrane TOM translocation system
Species: Asparagus officinalis
Database: MapMan bin assignment (PLAZA 5.0)
Identifier: 23.2.1
Parent bin: Protein translocation > mitochondrion
Child terms with annotated genes: Protein translocation > mitochondrion > outer mitochondrion membrane TOM translocation system > component Tom7 (1); Protein translocation > mitochondrion > outer mitochondrion membrane TOM translocation system > component Tom20 (2); Protein translocation > mitochondrion > outer mitochondrion membrane TOM translocation system > component Tom40 (2); Protein translocation > mitochondrion > outer mitochondrion membrane TOM translocation system > component OM64 (1)

Protein translocation > mitochondrion > outer mitochondrion membrane TOM translocation system > component Tom7 (1):
- evm.TU.AsparagusV1_05.855.V1.1

Protein translocation > mitochondrion > outer mitochondrion membrane TOM translocation system > component Tom20 (2):
evm.TU.AsparagusV1_04.1456.V1.1, evm.TU.AsparagusV1_10.489.V1.1

Protein translocation > mitochondrion > outer mitochondrion membrane TOM translocation system > component Tom40 (2):
evm.TU.AsparagusV1_05.31.V1.1, evm.TU.AsparagusV1_Unassigned.675.V1.1

Protein translocation > mitochondrion > outer mitochondrion membrane TOM translocation system > component OM64 (1):
evm.TU.AsparagusV1_03.242.V1.1
